# Cell cycle organisation > DNA replication > elongation > DNA polymerase delta complex > component POLD1

Organism: Cenchrus purpureus
Source: MapMan bin assignment (PLAZA 5.0)

Genes assigned to this bin (3):
- GWHGAORA011085
- GWHGAORA042635
- GWHGAORA042641

Identifier: 13.2.3.2.1
Parent bin: Cell cycle organisation > DNA replication > elongation > DNA polymerase delta complex
